Fatty acid synthesis in Arthrobacter rhombi B Ar 00 02
Subsystem of EMBL GEMs Arthrobacter rhombi B Ar 00 02, a genome-scale metabolic model of Arthrobacter rhombi B Ar 00 02. It holds 3 reactions and 2 genes.
The model file names no subsystems; reactions are grouped by the subsystem or pathway that their identifiers have in BiGG, VMH, KEGG or MetaCyc, so a group may be only a fragment of its pathway.

- Acetyl-CoA + 23 H+ + 8 Malonyl-CoA + 16 NADPH => 8 CO2 + 9 CoA + 7 H2O + 16 NADP+ + Octadecanoate (n-C18:0) in the cytosol. B-ketoacyl synthetase (octadecanoate) (EC 2.3.1.41), encoded by WP_086994500.1 and WP_086996316.1.
- Acetyl-CoA + 22 H+ + 8 Malonyl-CoA + 15 NADPH => 8 CO2 + 9 CoA + 7 H2O + 15 NADP+ + Octadecenoate (n-C18:1) in the cytosol. B-ketoacyl synthetase (n-C18:1), encoded by WP_086994500.1 and WP_086996316.1.
- Acetyl-CoA + 19 H+ + 7 Malonyl-CoA + 13 NADPH => 7 CO2 + 8 CoA + 6 H2O + Hexadecenoate (n-C16:1) + 13 NADP+ in the cytosol. B-ketoacyl synthetase (n-C16:1), encoded by WP_086994500.1 and WP_086996316.1.

Genes: WP_086994500.1, WP_086996316.1